AGORA2 Lachnospiraceae bacterium 2 1 58FAA: Transport
Organism: Lachnospiraceae bacterium 2 1 58FAA
6 reactions.
Reactions are grouped by the subsystem they have in other AGORA2 strains.

- R-6-Hydroxywarfarin Glucuronate [extracellular] + H+ [extracellular] -> R-6-Hydroxywarfarin Glucuronate [cytoplasm] + H+ [cytoplasm]. Glucuronate transport in via proton symport R-6-Hydroxywarfarin Glucuronate, no gene assigned.
- R-6-Hydroxywarfarin [cytoplasm] -> R-6-Hydroxywarfarin [extracellular]. beta-glucuronidase reaction product export R-6-Hydroxywarfarin, no gene assigned.
- R-7-Hydroxy Warfarin Glucuronate [extracellular] + H+ [extracellular] -> R-7-Hydroxy Warfarin Glucuronate [cytoplasm] + H+ [cytoplasm]. Glucuronate transport in via proton symport R-7-Hydroxy Warfarin Glucuronate, no gene assigned.
- R-7-Hydroxywarfarin [cytoplasm] -> R-7-Hydroxywarfarin [extracellular]. beta-glucuronidase reaction product export R-7-Hydroxywarfarin, no gene assigned.
- R-8-Hydroxywarfarin Glucuronate [extracellular] + H+ [extracellular] -> R-8-Hydroxywarfarin Glucuronate [cytoplasm] + H+ [cytoplasm]. Glucuronate transport in via proton symport R-8-Hydroxywarfarin Glucuronate, no gene assigned.
- R-8-Hydroxywarfarin [cytoplasm] -> R-8-Hydroxywarfarin [extracellular]. beta-glucuronidase reaction product export R-8-Hydroxywarfarin, no gene assigned.